Pathway: kallikrein-kinin cascade pathway
Species: Canis lupus familiaris
Database: Rat Genome Database Pathway Ontology annotations
Description: The kallikrein-kinin system (KKS) cascade generates several bioactive kinins with roles in vasodilation, release of inflammatory mediators and stimulation of sensory neurons. Kinins also play a role in the renal handling of sodium and water metabolism. In the latter case, the system parallels renin-angiotensin (RAS); the two systems can cross-talk.
Identifier: PW:0000526
Parent terms: is a signaling pathway pertinent to immunity; is a sensory system signaling pathway; is a peptide and protein metabolic pathway; part of cardiovascular system homeostasis pathway
Child terms with annotated genes: kinin signaling pathway (6)
Evidence codes: ISO sequence orthology

Genes annotated directly (16):
- A2M (alpha-2-macroglobulin): ISO PMID:16177542
- ACE (angiotensin I converting enzyme): ISO PMID:16177542
- BDKRB1 (bradykinin receptor B1): ISO PMID:16177542
- BDKRB2 (bradykinin receptor B2): ISO PMID:16177542
- CPM (carboxypeptidase M): ISO PMID:16177542
- CPN1 (carboxypeptidase N subunit 1): ISO PMID:16177542
- F12 (coagulation factor XII): ISO PMID:16177542
- KLK1 (kallikrein 1): ISO PMID:16177542
- KLKB1 (kallikrein B1): ISO PMID:16177542
- KNG1 (kininogen 1): ISO PMID:16177542
- MME (membrane metalloendopeptidase): ISO PMID:16177542
- PRCP (prolylcarboxypeptidase): ISO PMID:18396440
- SERPINA4 (serpin family A member 4): ISO PMID:16177542
- SERPING1 (serpin family G member 1): ISO PMID:16177542
- XPNPEP1 (X-prolyl aminopeptidase 1): ISO PMID:16177542
- XPNPEP2 (X-prolyl aminopeptidase 2): ISO PMID:16177542

Further genes annotated to more specific terms (3):
- ARRB1 (arrestin beta 1)
- GRK4 (G protein-coupled receptor kinase 4)
- ARRB2 (arrestin beta 2)
